Glycolysis / Gluconeogenesis in Enterococcus aquimarinus DSM 17690
Subsystem of EMBL GEMs Enterococcus aquimarinus DSM 17690, a genome-scale metabolic model of Enterococcus aquimarinus DSM 17690. It holds 19 reactions and 29 genes.
The model file names no subsystems; reactions are grouped by the subsystem or pathway that their identifiers have in BiGG, VMH, KEGG or MetaCyc, so a group may be only a fragment of its pathway.

1. Enolase, EC 4.2.1.11
   D-Glycerate 2-phosphate ⇌ H2O + Phosphoenolpyruvate  (cytosol)
   Genes: WP_071874247.1

2. Pyruvate kinase, EC 2.7.1.40
   ADP + H+ + Phosphoenolpyruvate → ATP + Pyruvate  (cytosol)
   Genes: WP_071875562.1

3. L-lactate dehydrogenase, EC 1.1.1.27
   L-Lactate + NAD+ ⇌ H+ + NADH + Pyruvate  (cytosol)
   Genes: WP_071874611.1

4. Pyruvate dehydrogenase, EC 2.3.1.12
   CoA + NAD+ + Pyruvate → Acetyl-CoA + CO2 + NADH  (cytosol)
   Genes: (WP_071875177.1 and WP_071875624.1 and WP_071875625.1) or (WP_071875176.1 and WP_071875177.1 and WP_071875624.1 and WP_071875625.1)

5. Glycine-cleavage complex, EC 1.8.1.4
   NAD+ + Dihydrolipolprotein → H+ + NADH + Lipoylprotein  (cytosol)
   Genes: WP_071875624.1

6. Hexokinase (D-glucose:ATP), EC 2.7.1.2
   ATP + D-Glucose → ADP + D-Glucose 6-phosphate + H+  (cytosol)
   Genes: WP_071873644.1 or WP_071873896.1 or WP_071874332.1 or WP_071874782.1 or WP_071875804.1

7. Glucose-6-phosphate isomerase, EC 5.3.1.9
   D-Glucose 6-phosphate ⇌ D-Fructose 6-phosphate  (cytosol)
   Genes: WP_071875574.1

8. Phosphofructokinase, EC 2.7.1.11
   ATP + D-Fructose 6-phosphate → ADP + D-Fructose 1,6-bisphosphate + H+  (cytosol)
   Genes: WP_071874638.1 or WP_071875563.1

9. Fructose-bisphosphate aldolase, EC 4.1.2.13
   D-Fructose 1,6-bisphosphate ⇌ Dihydroxyacetone phosphate + Glyceraldehyde 3-phosphate  (cytosol)
   Genes: WP_071874298.1

10. Triose-phosphate isomerase, EC 5.3.1.1
   Dihydroxyacetone phosphate ⇌ Glyceraldehyde 3-phosphate  (cytosol)
   Genes: WP_071874248.1

11. Glyceraldehyde-3-phosphate dehydrogenase, EC 1.2.1.59
   Glyceraldehyde 3-phosphate + NAD+ + Phosphate ⇌ 3-Phospho-D-glyceroyl phosphate + H+ + NADH  (cytosol)
   Genes: WP_071874250.1

12. Phosphoglycerate kinase, EC 2.7.2.3
   3-Phospho-D-glycerate + ATP ⇌ 3-Phospho-D-glyceroyl phosphate + ADP  (cytosol)
   Genes: WP_071874249.1

13. Fructose-bisphosphatase, EC 3.1.3.11
   D-Fructose 1,6-bisphosphate + H2O → D-Fructose 6-phosphate + Phosphate  (cytosol)
   Genes: WP_071874106.1

14. Phosphoglycerate mutase, EC 5.4.2.12
   D-Glycerate 2-phosphate ⇌ 3-Phospho-D-glycerate  (cytosol)
   Genes: WP_071874043.1 or WP_071874363.1

15. 1,4-alpha-glucan branching enzyme (glycogen -> bglycogen), EC 2.4.1.18
   Glycogen → Branching glycogen  (cytosol)
   Genes: WP_071875148.1

16. Glycogen debranching enzyme (bglycogen -> glycogen), EC 2.4.1.18
   Branching glycogen → Glycogen  (cytosol)

17. Glycogen phosphorylase
   Glycogen + Phosphate → D-Glucose 1-phosphate  (cytosol)
   Genes: WP_071875148.1 or WP_071875151.1

18. Glucose-1-phosphate adenylyltransferase, EC 2.7.7.27
   ATP + D-Glucose 1-phosphate + H+ → ADPglucose + Diphosphate  (cytosol)
   Genes: WP_071874197.1 or WP_071875181.1 or WP_084131324.1

19. Glycogen synthase (ADPGlc), EC 2.4.1.21
   ADPglucose → ADP + Glycogen + H+  (cytosol)
   Genes: WP_071875150.1 or WP_084131352.1